Organism: Asparagus officinalis
Source: MapMan bin assignment (PLAZA 5.0)

Subunit alpha (1):
evm.TU.AsparagusV1_04.1177.V1.1

Subunit beta (1):
evm.TU.AsparagusV1_08.3110.V1.1

MapMan bin: Lipid metabolism > fatty acid biosynthesis > acetyl-CoA generation > plastidial pyruvate dehydrogenase complex > E1 pyruvate dehydrogenase subcomplex
Identifier: 5.1.2.2.1
Parent bin: Lipid metabolism > fatty acid biosynthesis > acetyl-CoA generation > plastidial pyruvate dehydrogenase complex
Child terms with annotated genes: Lipid metabolism > fatty acid biosynthesis > acetyl-CoA generation > plastidial pyruvate dehydrogenase complex > E1 pyruvate dehydrogenase subcomplex > subunit alpha (1); Lipid metabolism > fatty acid biosynthesis > acetyl-CoA generation > plastidial pyruvate dehydrogenase complex > E1 pyruvate dehydrogenase subcomplex > subunit beta (1)
